Tryptophan metabolism in Bacillus sonorensis L12
Subsystem of AGORA2 Bacillus sonorensis L12, a genome-scale metabolic model of Bacillus sonorensis L12, version 2.01. It holds 11 reactions and 20 genes.

reaction | equation | compartment | EC | gene rule | PMID
Acetyl Coenzyme A C-Acetyltransferase | 2 Acetyl-CoA ⇌ Acetoacetyl-CoA + CoA | cytosol | 2.3.1.9 | g.31657.CDS.3249 or g.31657.CDS.3607 or g.31657.CDS.3607 | -
anthranilate synthase | chorismate + L-glutamine → anthranilate + L-glutamate + H+ + Pyruvate | cytosol | 4.1.3.27 | 1274524.3.398_1.peg or 1274524.3.4848_2.peg | -
anthranilate phosphoribosyltransferase | anthranilate + 5-Phospho-alpha-D-ribose 1-diphosphate → Diphosphate + N-(5-Phospho-D-ribosyl)anthranilate | cytosol | 2.4.2.18 | 1274524.3.3246_5.peg or 1274524.3.397_5.peg | -
phosphoribosylanthranilate isomerase | N-(5-Phospho-D-ribosyl)anthranilate ⇌ 1-(2-Carboxyphenylamino)-1-deoxy-D-ribulose 5-phosphate | cytosol | 5.3.1.24 | 1274524.3.395_6.peg | -
indole-3-glycerol-phosphate synthase | 1-(2-Carboxyphenylamino)-1-deoxy-D-ribulose 5-phosphate + H+ → C-(3-Indolyl)-glycerol 3-phosphate + CO2 + H2O | cytosol | 4.1.1.48 | 1274524.3.396_9.peg | -
tryptophan synthase (indoleglycerol phosphate) | C-(3-Indolyl)-glycerol 3-phosphate + L-serine → Glyceraldehyde 3-phosphate + H2O + L-tryptophan | cytosol | 4.2.1.20 | 1274524.3.1795_10.peg or 1274524.3.1796_11.peg or 1274524.3.393_10.peg or 1274524.3.394_11.peg | -
Tryptophan 2-monooxygenase | O2 + L-tryptophan → CO2 + H2O + Indole-3-acetamide | cytosol | 1.13.12.3 | g.31657.CDS.2253 | -
tryptophan transaminase | 2-Oxoglutarate + L-tryptophan ⇌ L-glutamate + Indolepyruvate | cytosol | 2.6.1.27 | 1274524.3.peg.392 | -
tryptophan synthase (indoleglycerol phosphate) | C-(3-Indolyl)-glycerol 3-phosphate → Glyceraldehyde 3-phosphate + Indole | cytosol | 4.1.2.8, 4.2.1.20 | 1274524.3.peg.1795 or 1274524.3.peg.1796 or 1274524.3.peg.393 or 1274524.3.peg.394 | -
tryptophan synthase (indole) | Indole + L-serine → H2O + L-tryptophan | cytosol | 4.2.1.122, 4.2.1.20 | 1274524.3.peg.1795 or 1274524.3.peg.1796 or 1274524.3.peg.393 or 1274524.3.peg.394 | -
anthranilate synthase 2 | chorismate + Ammonium → anthranilate + H2O + H+ + Pyruvate | cytosol | 4.1.3.27 | 1274524.3.peg.398 or 1274524.3.peg.4848 | -

Genes: g.31657.CDS.3249, g.31657.CDS.3607, 1274524.3.3246_5.peg, 1274524.3.397_5.peg, 1274524.3.398_1.peg, 1274524.3.4848_2.peg, 1274524.3.peg.398, 1274524.3.peg.4848, 1274524.3.396_9.peg, g.31657.CDS.2253, 1274524.3.395_6.peg, 1274524.3.1795_10.peg, 1274524.3.1796_11.peg, 1274524.3.393_10.peg, 1274524.3.394_11.peg, 1274524.3.peg.1795, 1274524.3.peg.1796, 1274524.3.peg.393, 1274524.3.peg.394, 1274524.3.peg.392